Valine, leucine and isoleucine degradation in Epibacterium ulvae U95
Subsystem of EMBL GEMs Epibacterium ulvae U95, a genome-scale metabolic model of Epibacterium ulvae U95. It holds 3 reactions and 2 genes.
The model file names no subsystems; reactions are grouped by the subsystem or pathway that their identifiers have in BiGG, VMH, KEGG or MetaCyc, so a group may be only a fragment of its pathway.

1. 2 Methylprop 2 enoyl CoA  2 Methylbut 2 enoyl CoA (ECOAH9ir), EC 4.2.1.17
   H2O + Trans-2-Methylbut-2-enoyl-CoA ⇌ (S)-3-Hydroxy-2-methylbutyryl-CoA  (cytosol)
   Genes: WP_090220302.1

2. 3 hydroxyacyl CoA dehydrogenase  2 Methylacetoacetyl CoA (HACD9), EC 1.1.1.35
   NAD+ + (S)-3-Hydroxy-2-methylbutyryl-CoA ⇌ H+ + NADH + 2-Methyl-3-acetoacetyl-CoA  (cytosol)

3. 2-Methylacetyl-CoA thiolase (MACCOAT), EC 2.3.1.9
   CoA + 2-Methyl-3-acetoacetyl-CoA → Acetyl-CoA + Propanoyl-CoA  (cytosol)
   Genes: WP_090215646.1